Inositol phosphate metabolism in Ornithorhynchus anatinus
Subsystem of Path2Models BMID000000141074, a genome-scale metabolic model of Ornithorhynchus anatinus. It holds 32 reactions and 46 genes.
The model assigns no subsystems; reactions are grouped by the KEGG pathway of their KEGG reaction, so a group may be only a fragment of its pathway. Arrows are two-way because the pipeline did not curate directions.

1. D-glyceraldehyde-3-phosphate aldose-ketose-isomerase, EC 5.3.1.1
   glycerone phosphate ⇌ D-glyceraldehyde 3-phosphate  (intracellular)
   Genes: TPI1

2. myo-Inositol:oxygen oxidoreductase, EC 1.13.99.1
   H(+) + H2O + D-glucopyranuronate ⇌ myo-inositol + dioxygen  (intracellular)
   Genes: MIOX

3. 1D-myo-Inositol 4-phosphate phosphohydrolase, EC 3.1.3.25
   H2O + 1D-myo-inositol 4-phosphate(2-) ⇌ myo-inositol + phosphate  (intracellular)
   Genes: 100077248 or IMPA2 or IMPA1

4. 1D-myo-Inositol 3-phosphate phosphohydrolase, EC 3.1.3.25
   H2O + 1D-myo-inositol 3-phosphate(2-) ⇌ myo-inositol + phosphate  (intracellular)
   Genes: 100077248 or IMPA2 or IMPA1

5. 1D-myo-Inositol 1-phosphate phosphohydrolase, EC 3.1.3.25
   H2O + 1D-myo-inositol 1-phosphate(2-) ⇌ myo-inositol + phosphate  (intracellular)
   Genes: 100077248 or IMPA2 or IMPA1

6. CDP-diacylglycerol:myo-inositol 3-phosphatidyltransferase, EC 2.7.8.11
   H(+) + CMP + a 1-phosphatidyl-1D-myo-inositol ⇌ myo-inositol + a CDP-diacylglycerol  (intracellular)
   Genes: CDIPT

7. Phosphatidylinositol-3,4,5-trisphosphate 3-phosphohydrolase, EC 3.1.3.67, 3.1.3.86
   H2O + 1-phosphatidyl-1D-myo-inositol 3,4,5-trisphosphate ⇌ 1-phosphatidyl-1D-myo-inositol 3,4-bisphosphate + phosphate  (intracellular)
   Genes: PTEN or INPPL1 or INPP5D

8. ATP:1-phosphatidyl-1D-myo-inositol-5-phosphate 4-phosphotransferase, EC 2.7.1.149
   H(+) + 1-phosphatidyl-1D-myo-inositol 3,4-bisphosphate + ADP ⇌ ATP + 1-phosphatidyl-1D-myo-inositol 5-phosphate(3-)  (intracellular)
   Genes: PIP4K2A

9. 1-Phosphatidyl-1D-myo-inositol 3-phosphate 3-phosphohydrolase, EC 3.1.3.-, 3.1.3.64
   H2O + 1-phosphatidyl-1D-myo-inositol 5-phosphate(3-) ⇌ a 1-phosphatidyl-1D-myo-inositol + phosphate  (intracellular)
   Genes: MTM1

10. ATP:1-Phosphatidyl-1D-myo-inositol 4-phosphotransferase, EC 2.7.1.67
   H(+) + 1-phosphatidyl-1D-myo-inositol 4-phosphate + ADP ⇌ ATP + a 1-phosphatidyl-1D-myo-inositol  (intracellular)
   Genes: 100076005 or PI4K2B or PI4KB

11. ATP:1-phosphatidyl-1D-myo-inositol 3-phosphotransferase, EC 2.7.1.137
   H(+) + 1-phosphatidyl-1D-myo-inositol 5-phosphate(3-) + ADP ⇌ ATP + a 1-phosphatidyl-1D-myo-inositol  (intracellular)
   Genes: MTM1 or PIK3R2 or PIK3R3 or PIK3R5 or PIK3R1

12. ATP:1-phosphatidyl-1D-myo-inositol-3-phosphate 5-phosphotransferase, EC 2.7.1.150
   H(+) + ADP + 1-phosphatidyl-1D-myo-inositol 3,5-bisphosphate ⇌ ATP + 1-phosphatidyl-1D-myo-inositol 5-phosphate(3-)  (intracellular)
   Genes: PIKFYVE

13. 1-phosphatidyl-1D-myo-inositol-3,4-bisphosphate 4-phosphohydrolase, EC 3.1.3.66, 3.1.3.78
   H2O + 1-phosphatidyl-1D-myo-inositol 3,4-bisphosphate ⇌ 1-phosphatidyl-1D-myo-inositol 5-phosphate(3-) + phosphate  (intracellular)
   Genes: INPP4B

14. Phosphatidyl-myo-inositol-4,5-bisphosphate 4-phosphohydrolase, EC 3.1.3.36, 3.1.3.64
   H2O + 1-phosphatidyl-1D-myo-inositol 3,4-bisphosphate ⇌ 1-phosphatidyl-1D-myo-inositol 4-phosphate + phosphate  (intracellular)
   Genes: SYNJ2 or INPP5B or SYNJ1 or OCRL or INPP5E or PIP5K1B or PIP5K1C or PIP5KL1 or MTM1

15. ATP:1-phosphatidyl-1D-myo-inositol-4-phosphate 5-phosphotransferase, EC 2.7.1.154, 2.7.1.68
   H(+) + 1-phosphatidyl-1D-myo-inositol 3,4-bisphosphate + ADP ⇌ 1-phosphatidyl-1D-myo-inositol 4-phosphate + ATP  (intracellular)
   Genes: PIP5K1B or PIP5K1C or PIP5KL1 or PIK3C2B or PIK3C2A or SYNJ2 or INPP5B or SYNJ1 or OCRL or INPP5E or PIK3R2 or PIK3R3 or PIK3R5 or PIK3R1

16. 1-Phosphatidyl-1D-myo-inositol-4,5-bisphosphate inositoltrisphosphohydrolase, EC 3.1.4.11
   H2O + 1-phosphatidyl-1D-myo-inositol 3,4-bisphosphate ⇌ H(+) + 1D-myo-inositol 1,4,5-trisphosphate + 1,2-diacyl-sn-glycerol  (intracellular)
   Genes: PLCG2 or PLCB1 or PLCG1 or PLCD1

17. ATP:1D-myo-inositol-1,4,5-trisphosphate 6-phosphotransferase, EC 2.7.1.151
   H(+) + 1D-myo-inositol 1,4,5,6-tetrakisphosphate(8-) + ADP ⇌ 1D-myo-inositol 1,4,5-trisphosphate + ATP  (intracellular)
   Genes: IPMK

18. D-myo-Inositol 1,3,4,5-tetrakisphosphate 3-phosphohydrolase, EC 3.1.3.62
   H2O + 1D-myo-inositol 1,3,4,5-tetrakisphosphate(8-) ⇌ 1D-myo-inositol 1,4,5-trisphosphate + phosphate  (intracellular)
   Genes: 100075018

19. ATP:1D-myo-inositol-1,4,5-trisphosphate 3-phosphotransferase, EC 2.7.1.127
   H(+) + 1D-myo-inositol 1,3,4,5-tetrakisphosphate(8-) + ADP ⇌ 1D-myo-inositol 1,4,5-trisphosphate + ATP  (intracellular)
   Genes: ITPKB

20. D-myo-Inositol-1,4,5-trisphosphate 5-phosphohydrolase, EC 3.1.3.56
   H2O + 1D-myo-inositol 1,4,5-trisphosphate ⇌ 1D-myo-inositol 1,4-bisphosphate(4-) + phosphate  (intracellular)
   Genes: INPP5J or INPP5A

21. ATP:1-phosphatidyl-1D-myo-inositol-4,5-bisphosphate 3-phosphotransferase, EC 2.7.1.153
   H(+) + ADP + 1-phosphatidyl-1D-myo-inositol 3,4,5-trisphosphate ⇌ 1-phosphatidyl-1D-myo-inositol 3,4-bisphosphate + ATP  (intracellular)
   Genes: PIK3CA or PIK3CG or PIK3CB or PIK3R2 or PIK3R3 or PIK3R5 or PIK3R1

22. D-myo-Inositol 1,3,4,5-tetrakisphosphate 5-phosphohydrolase, EC 3.1.3.56
   H2O + 1D-myo-inositol 1,3,4,5-tetrakisphosphate(8-) ⇌ 1D-myo-inositol 1,3,4-trisphosphate(6-) + phosphate  (intracellular)
   Genes: INPP5J or INPP5A

23. ATP:1D-myo-inositol-1,3,4-trisphosphate 5-phosphotransferase, EC 2.7.1.134, 2.7.1.159
   H(+) + 1D-myo-inositol 1,3,4,5-tetrakisphosphate(8-) + ADP ⇌ ATP + 1D-myo-inositol 1,3,4-trisphosphate(6-)  (intracellular)
   Genes: ITPK1

24. ATP:1D-myo-inositol-1,3,4-trisphosphate 6-phosphotransferase, EC 2.7.1.127, 2.7.1.134, 2.7.1.159
   H(+) + ADP + myo-inositol 1,3,4,6-tetrakisphosphate(8-) ⇌ ATP + 1D-myo-inositol 1,3,4-trisphosphate(6-)  (intracellular)
   Genes: ITPK1

25. D-myo-Inositol-3,4-bisphosphate 4-phosphohydrolase, EC 3.1.3.66
   H2O + D-myo-inositol (3,4)-bisphosphate ⇌ 1D-myo-inositol 3-phosphate(2-) + phosphate  (intracellular)
   Genes: INPP4B

26. 1D-myo-inositol-3-phosphate lyase (isomerizing), EC 5.5.1.4
   beta-D-glucose 6-phosphate(2-) ⇌ 1D-myo-inositol 3-phosphate(2-)  (intracellular)
   Genes: ISYNA1

27. D-myo-Inositol-1,3-bisphosphate 3-phosphohydrolase, EC 3.1.3.64
   1D-myo-inositol 1-phosphate(2-) + phosphate ⇌ D-myo-inositol (2,4) bisphosphate + H2O  (intracellular)
   Genes: MTM1

28. ATP:1D-myo-inositol 1,3,4,5,6-pentakisphosphate 2-phosphotransferase, EC 2.7.1.158
   H(+) + 1D-myo-inositol hexakisphosphate + ADP ⇌ ATP + myo-inositol 1,3,4,5,6-pentakisphosphate(10-)  (intracellular)
   Genes: IPPK

29. ATP:1D-myo-inositol-1,4,5-trisphosphate 6-phosphotransferase, EC 2.7.1.134, 2.7.1.151
   H(+) + ADP + myo-inositol 1,3,4,5,6-pentakisphosphate(10-) ⇌ 1D-myo-inositol 1,4,5,6-tetrakisphosphate(8-) + ATP  (intracellular)
   Genes: IPMK

30. ATP:1D-myo-inositol-3,4,5,6-tetrakisphosphate 1-phosphotransferase, EC 2.7.1.134, 2.7.1.151
   H(+) + ADP + myo-inositol 1,3,4,5,6-pentakisphosphate(10-) ⇌ 1D-myo-inositol 3,4,5,6-tetrakisphosphate(8-) + ATP  (intracellular)
   Genes: ITPK1

31. 3-Oxopropanoate:NAD+ oxidoreductase (decarboxylating, CoA-acetylating), EC 1.2.1.-, 1.2.1.18, 1.2.1.27
   CoA + 3-oxopropanoate + NAD(+) ⇌ NADH(2-) + CO(2) + acetyl-CoA(4-)  (intracellular)
   Genes: ALDH6A1

32. 3-Oxopropanoate:NADP+ oxidoreductase (decarboxylating, CoA-acetylating), EC 1.2.1.-, 1.2.1.18
   CO(2) + acetyl-CoA(4-) + NADPH ⇌ CoA + 3-oxopropanoate + NADP(+)  (intracellular)
   Genes: ALDH6A1

Genes: TPI1, MIOX, ALDH6A1, PIP4K2A, SYNJ2, INPP5B, SYNJ1, OCRL, INPP5E, PIP5K1B, PIP5K1C, PIP5KL1, MTM1, IPMK, PTEN, INPPL1, INPP5D, 100075018, INPP5J, INPP5A, ITPKB, ITPK1, INPP4B, ISYNA1, 100077248, IMPA2, IMPA1, 100076005, PI4K2B, PI4KB, PIK3C2B, PIK3C2A, PIK3R2, PIK3R3, PIK3R5, PIK3R1, PLCG2, PLCB1, PLCG1, PLCD1, IPPK, PIK3CA, PIK3CG, PIK3CB, PIKFYVE, CDIPT